Organism: Polioptila caerulea. Proteins placed by automatic annotation (unreviewed entries).

Member: diphthine--ammonia ligase (EC 6.3.1.14). Genes: Dph6 (POLCAE_R10447, A0A7K5EDB0)
  diphthine-[translation elongation factor 2] + NH4(+) + ATP = diphthamide-[translation elongation factor 2] + AMP + diphosphate + H(+) [RHEA:19753]
Member: 2-(3-amino-3-carboxypropyl)histidine synthase (EC 2.5.1.108). Genes: Dph1 (POLCAE_R07856, A0A7K5ELZ0)
  L-histidyl-[translation elongation factor 2] + S-adenosyl-L-methionine = 2-[(3S)-amino-3-carboxypropyl]-L-histidyl-[translation elongation factor 2] + S-methyl-5'-thioadenosine + H(+) [RHEA:36783]
Member: diphthine methyl ester synthase (EC 2.1.1.314). Genes: Dph5 (POLCAE_R03258, A0A7K5DYF1)
  2-[(3S)-amino-3-carboxypropyl]-L-histidyl-[translation elongation factor 2] + 4 S-adenosyl-L-methionine = diphthine methyl ester-[translation elongation factor 2] + 4 S-adenosyl-L-homocysteine + 3 H(+) [RHEA:42652]
Other members. Genes: Dph2 (POLCAE_R05112, A0A7K5EV21)

Pathway: peptidyl-diphthamide biosynthesis (protein modification) in Polioptila caerulea.
